L-lysine biosynthesis via DAP pathway in Mesorhizobium tianshanense

Class: Amino-acid biosynthesis. Proteins placed by automatic annotation (unreviewed entries).

Sub-pathway: (S)-tetrahydrodipicolinate from L-aspartate
Step 1 of 4: aspartate kinase (EC 2.7.2.4). Genes: IQ26_03969 (A0A562NMP2)
  L-aspartate + ATP = 4-phospho-L-aspartate + ADP [RHEA:23776]
Step 2 of 4: aspartate-semialdehyde dehydrogenase (EC 1.2.1.11). Genes: asd (IQ26_03654, A0A562NPP3)
  L-aspartate 4-semialdehyde + phosphate + NADP(+) = 4-phospho-L-aspartate + NADPH + H(+) [RHEA:24284]
Step 3 of 4: 4-hydroxy-tetrahydrodipicolinate synthase (EC 4.3.3.7). Genes: dapA (IQ26_02650, A0A562NYR9)
  L-aspartate 4-semialdehyde + pyruvate = (2S,4S)-4-hydroxy-2,3,4,5-tetrahydrodipicolinate + H2O + H(+) [RHEA:34171]
Step 4 of 4: 4-hydroxy-tetrahydrodipicolinate reductase (EC 1.17.1.8). Genes: dapB (IQ26_05992, A0A562N3C2)
  (S)-2,3,4,5-tetrahydrodipicolinate + NAD(+) + H2O = (2S,4S)-4-hydroxy-2,3,4,5-tetrahydrodipicolinate + NADH + H(+) [RHEA:35323]
  (S)-2,3,4,5-tetrahydrodipicolinate + NADP(+) + H2O = (2S,4S)-4-hydroxy-2,3,4,5-tetrahydrodipicolinate + NADPH + H(+) [RHEA:35331]

Sub-pathway: LL-2,6-diaminopimelate from (S)-tetrahydrodipicolinate (succinylase route)
Step 1 of 3: 2,3,4,5-tetrahydropyridine-2,6-dicarboxylate N-succinyltransferase (EC 2.3.1.117). Genes: dapD (IQ26_01574, A0A562P6T7)
  (S)-2,3,4,5-tetrahydrodipicolinate + succinyl-CoA + H2O = (S)-2-succinylamino-6-oxoheptanedioate + CoA [RHEA:17325]
Step 3 of 3: succinyl-diaminopimelate desuccinylase (EC 3.5.1.18). Genes: dapE (IQ26_01579, A0A562P692)
  N-succinyl-(2S,6S)-2,6-diaminopimelate + H2O = (2S,6S)-2,6-diaminopimelate + succinate [RHEA:22608]

Sub-pathway: DL-2,6-diaminopimelate from LL-2,6-diaminopimelate
Step 1 of 1: diaminopimelate epimerase (EC 5.1.1.7). Genes: dapF (IQ26_03606, A0A562NPT8)
  (2S,6S)-2,6-diaminopimelate = meso-2,6-diaminopimelate [RHEA:15393]

Sub-pathway: L-lysine from DL-2,6-diaminopimelate
Step 1 of 1: diaminopimelate decarboxylase (EC 4.1.1.20). Genes: lysA (IQ26_04020, A0A562NMU1)
  meso-2,6-diaminopimelate + H(+) = L-lysine + CO2 [RHEA:15101]
